External stimuli response > pathogen > effector-triggered immunity (ETI) network > RIN4-RPM1 immune signalling
Oryza sativa Japonica Group, MapMan bin assignment (MapMan store resource 541)

Identifier: 26.9.2.2
Parent bin: External stimuli response > pathogen > effector-triggered immunity (ETI) network
Child terms with annotated genes: External stimuli response > pathogen > effector-triggered immunity (ETI) network > RIN4-RPM1 immune signalling > regulatory factor (RIN4) guarded by RPM1/RPS2 activities (2); External stimuli response > pathogen > effector-triggered immunity (ETI) network > RIN4-RPM1 immune signalling > protein kinase (RIPK) targeted to RIN4 (1); External stimuli response > pathogen > effector-triggered immunity (ETI) network > RIN4-RPM1 immune signalling > regulatory protein (GCN4) of RIN4 activity (1)

External stimuli response > pathogen > effector-triggered immunity (ETI) network > RIN4-RPM1 immune signalling > regulatory factor (RIN4) guarded by RPM1/RPS2 activities (2):
LOC4334782 LOC4335624

External stimuli response > pathogen > effector-triggered immunity (ETI) network > RIN4-RPM1 immune signalling > protein kinase (RIPK) targeted to RIN4 (1):
- LOC4331822 (serine/threonine-protein kinase RIPK)

External stimuli response > pathogen > effector-triggered immunity (ETI) network > RIN4-RPM1 immune signalling > regulatory protein (GCN4) of RIN4 activity (1):
LOC4333216
